Pathway: Biotin metabolism - Candidatus Doolittlea endobia
KEGG pathway den00780
Organism: Candidatus Doolittlea endobia (Prokaryotes > Bacteria > Enterobacteria > Doolittlea)
Derived from the reference map by orthology, which does not show that the pathway is active here.
Class: Metabolism > Metabolism of cofactors and vitamins

Pimeloyl-ACP biosynthesis, BioC-BioH pathway, malonyl-ACP => pimeloyl-ACP (module M00572, partly present):
1. Malonyl-[acyl-carrier protein] => Malonyl-[acp] methyl ester. Reaction R09543. No gene is listed for this step.
2. Malonyl-[acp] methyl ester => 3-Ketoglutaryl-[acp] methyl ester. Malonyl-[acp] methyl ester + Malonyl-[acyl-carrier protein] <=> 3-Ketoglutaryl-[acp] methyl ester + CO2 + Acyl-carrier protein (R10115, EC 2.3.1.41). Catalysed by 3-oxoacyl-[acyl-carrier-protein] synthase I: fabB (MHIR_DE00628).
3. 3-Ketoglutaryl-[acp] methyl ester => 3-Hydroxyglutaryl-[acp] methyl ester. 3-Ketoglutaryl-[acp] methyl ester + NADPH + H+ <=> 3-Hydroxyglutaryl-[acp] methyl ester + NADP+ (R10116, EC 1.1.1.100). Catalysed by 3-oxoacyl-[acyl-carrier protein] reductase: fabG (MHIR_DE00219).
4. 3-Hydroxyglutaryl-[acp] methyl ester => Enoylglutaryl-[acp] methyl ester. 3-Hydroxyglutaryl-[acp] methyl ester <=> Enoylglutaryl-[acp] methyl ester + H2O (R10117, EC 4.2.1.59). Catalysed by 3-hydroxyacyl-[acyl-carrier-protein] dehydratase: fabZ (MHIR_DE00700).
5. Enoylglutaryl-[acp] methyl ester => Glutaryl-[acp] methyl ester. Enoylglutaryl-[acp] methyl ester + NADPH + H+ <=> Glutaryl-[acp] methyl ester + NADP+ (R10118, EC 1.3.1.10). Catalysed by enoyl-[acyl-carrier protein] reductase I: fabI (MHIR_DE00008).
6. Glutaryl-[acp] methyl ester => 3-Ketopimeloyl-[acp] methyl ester. Glutaryl-[acp] methyl ester + Malonyl-[acyl-carrier protein] <=> 3-Ketopimeloyl-[acp] methyl ester + CO2 + Acyl-carrier protein (R10119, EC 2.3.1.41). Catalysed by 3-oxoacyl-[acyl-carrier-protein] synthase I: fabB.
7. 3-Ketopimeloyl-[acp] methyl ester => 3-Hydroxypimeloyl-[acp] methyl ester. 3-Ketopimeloyl-[acp] methyl ester + NADPH + H+ <=> 3-Hydroxypimeloyl-[acp] methyl ester + NADP+ (R10120, EC 1.1.1.100). Catalysed by 3-oxoacyl-[acyl-carrier protein] reductase: fabG.
8. 3-Hydroxypimeloyl-[acp] methyl ester => Enoylpimeloyl-[acp] methyl ester. 3-Hydroxypimeloyl-[acp] methyl ester <=> Enoylpimeloyl-[acp] methyl ester + H2O (R10121, EC 4.2.1.59). Catalysed by 3-hydroxyacyl-[acyl-carrier-protein] dehydratase: fabZ.
9. Enoylpimeloyl-[acp] methyl ester => Pimeloyl-[acyl-carrier protein] methyl ester. Enoylpimeloyl-[acp] methyl ester + NADPH + H+ <=> Pimeloyl-[acyl-carrier protein] methyl ester + NADP+ (R10122, EC 1.3.1.10). Catalysed by enoyl-[acyl-carrier protein] reductase I: fabI.
10. Pimeloyl-[acyl-carrier protein] methyl ester => Pimeloyl-[acyl-carrier protein]. Reaction R09725. No gene is listed for this step.

Further reactions:
Biotin => Biotinyl-5'-AMP. ATP + Biotin <=> Diphosphate + Biotinyl-5'-AMP (R01074, EC 6.3.4.15). Catalysed by BirA family transcriptional regulator, biotin operon repressor / biotin---[acetyl-CoA-carboxylase] ligase: birA (MHIR_DE00244).
Biotinyl-5'-AMP => Holo-[carboxylase]. Biotinyl-5'-AMP + Apo-[carboxylase] <=> AMP + Holo-[carboxylase] (R05145, EC 6.3.4.15). Catalysed by BirA family transcriptional regulator, biotin operon repressor / biotin---[acetyl-CoA-carboxylase] ligase: birA.
